# Protein modification > glycosylation > N-linked glycosylation > dolichol-phosphate-linked oligosaccharide precursor assembly > alpha-1,6 mannosyltransferase (ALG12)

Organism: Zostera marina
Source: MapMan bin assignment (PLAZA 5.0)

Genes assigned to this bin (1):
- Zosma01g21750

Identifier: 18.1.1.4.6
Parent bin: Protein modification > glycosylation > N-linked glycosylation > dolichol-phosphate-linked oligosaccharide precursor assembly
